Organism: Penicillium solitum. Proteins placed by automatic annotation (unreviewed entries).

Sub-pathway: L-alanine and anthranilate from L-kynurenine
Step 1 of 1: kynureninase (EC 3.7.1.3). Genes: BNA5 (PENSOL_c110G10312, A0A1V6Q7P8), BNA5 (PENSOL_c008G04926, A0A1V6RBI4)
  L-kynurenine + H2O = anthranilate + L-alanine + H(+) [RHEA:16813]
  3-hydroxy-L-kynurenine + H2O = 3-hydroxyanthranilate + L-alanine + H(+) [RHEA:25143]

Pathway: L-kynurenine degradation (amino-acid degradation) in Penicillium solitum.
